Aromatic amino acid biosynthesis in Aquaspirillum LM1

Genome GCF_002002905.1 (Betaproteobacteria); 19 of 23 orthologous groups present.

- AroGA, 3-deoxy-D-arabino-heptulosonate 7-phosphate (DAHP) synthase (COG2876; EC 2.5.1.54): BXU06_RS06555 (WP_253189539.1, 334 aa)
- AroG1, 3-deoxy-D-arabino-heptulosonate 7-phosphate (DAHP) synthase (COG0722; EC 2.5.1.54): BXU06_RS16540 (WP_077302185.1, 362 aa)
- AroB, 3-dehydroquinate synthetase (COG0337; EC 4.2.3.4): BXU06_RS07995 (WP_077298470.1, 393 aa), BXU06_RS10670 (WP_077299383.1, 364 aa)
- AroQ, 3-dehydroquinate dehydratase (COG0757; EC 4.2.1.10): BXU06_RS12425 (WP_077302868.1, 158 aa)
- AroE, Shikimate 5-dehydrogenase (COG0169; EC 1.1.1.25): BXU06_RS02130 (WP_077296374.1, 273 aa)
- AroK, Shikimate kinase (COG0703; EC 2.7.1.71): BXU06_RS10665 (WP_077299381.1, 189 aa)
- AroA, 5-enolpyruvylshikimate-3-phosphate synthase (COG0128; EC 2.5.1.19): BXU06_RS10980 (WP_077299490.1, 430 aa)
- AroC, Chorismate synthase (COG0082; EC 4.2.3.5): BXU06_RS03815 (WP_077302640.1, 367 aa)
- PheA, Chorismate mutase (COG1605; EC 5.4.99.5): BXU06_RS04630 (WP_253189523.1, 89 aa), BXU06_RS06535 (WP_077297953.1, 358 aa)
- PheA2, Prephenate dehydratase (COG0077; EC 4.2.1.51): BXU06_RS06535 (WP_077297953.1, 358 aa)
- TyrA, Prephenate dehydrogenase (COG0287; EC 1.3.1.12): BXU06_RS07635 (WP_077298345.1, 293 aa)
- TrpE, Anthranilate/para-aminobenzoate synthases component I (COG0147): BXU06_RS02085 (WP_077302580.1, 428 aa), BXU06_RS08390 (WP_171982164.1, 490 aa), BXU06_RS18495 (WP_077299742.1, 1002 aa)
- PabA, Anthranilate/para-aminobenzoate synthase component II (glutamine amidotransferase) (COG0512): BXU06_RS06975 (WP_077298109.1, 189 aa)
- TrpD, Anthranilate phosphoribosyltransferase glycosyltransferase domain (COG0547; EC 2.4.2.18): BXU06_RS06980 (WP_077298111.1, 342 aa)
- TrpF, Phosphoribosylanthranilate isomerase (COG0135; EC 5.3.1.24): BXU06_RS05545 (WP_077297601.1, 208 aa)
- TrpC, Indole-3-glycerol phosphate synthase (COG0134; EC 4.1.1.48): BXU06_RS08950 (WP_077298792.1, 262 aa)
- TrpA, Tryptophan synthase alpha chain (COG0159; EC 4.2.1.20): BXU06_RS05535 (WP_077297597.1, 263 aa)
- TrpB, Tryptophan synthase beta chain (COG0133; EC 4.2.1.20): BXU06_RS05540 (WP_077297599.1, 399 aa)
- TrpB2, Predicted alternative tryptophan synthase beta-subunit (paralog of TrpB) (COG1350; EC 4.2.1.20): BXU06_RS08815 (WP_077298753.1, 450 aa)
Not found in this genome: AroG2 (COG3200), AroD (COG0710), AroK2 (COG1685), AroH (COG4401)
